Protein homeostasis > protein quality control > ER Quality Control (ERQC) machinery
Triticum dicoccoides, MapMan bin assignment (PLAZA 5.0)

Identifier: 19.1.1
Parent bin: Protein homeostasis > protein quality control
Child terms with annotated genes: Protein homeostasis > protein quality control > ER Quality Control (ERQC) machinery > calnexin/calreticulin chaperone system (18); Protein homeostasis > protein quality control > ER Quality Control (ERQC) machinery > BiP chaperone system (17)

Protein homeostasis > protein quality control > ER Quality Control (ERQC) machinery > calnexin/calreticulin chaperone system (18):
LOC119269882, LOC119277168, LOC119277894, LOC119315076, LOC119315077, LOC119317891, LOC119321757, LOC119322836, LOC119324161, LOC119329569, LOC119357020, LOC119366285, LOC119368635, TRIDC1AG023140, TRIDC1BG027990, TRIDC3AG045490, TRIDC4AG054190, TRIDC5BG076060

Protein homeostasis > protein quality control > ER Quality Control (ERQC) machinery > BiP chaperone system (17):
LOC119274217, LOC119285404, LOC119290615, LOC119317620, LOC119327081, LOC119328806, LOC119337186, LOC119365241, LOC119367281, TRIDC3AG002860, TRIDC5AG044320, TRIDC5BG048190, TRIDC6BG049400, TRIDC7AG019670, TRIDC7AG046300, TRIDC7BG009600, TRIDC7BG038310
